Lipoic acid metabolism - Pectobacterium araliae
KEGG pathway parl00785
Organism: Pectobacterium araliae (Prokaryotes > Bacteria > Enterobacteria > Pectobacterium)
The steps and any description are KEGG's general ones. This genome's genes are matched to them by orthology.
Only part of this genome's gene assignments is listed here.
Class: Metabolism > Metabolism of cofactors and vitamins

Pyruvate oxidation, pyruvate => acetyl-CoA (module M00307, complete in this genome)
1) Pyruvate + Thiamin diphosphate => 2-(alpha-Hydroxyethyl)thiamine diphosphate. Pyruvate + Thiamin diphosphate <=> 2-(alpha-Hydroxyethyl)thiamine diphosphate + CO2 (R00014, EC 1.2.4.1). Catalysed by pyruvate dehydrogenase E1 component: aceE (PEC302110_33230).
2) 2-(alpha-Hydroxyethyl)thiamine diphosphate + Enzyme N6-(lipoyl)lysine <=> [Dihydrolipoyllysine-residue acetyltransferase] S-acetyldihydrolipoyllysine + Thiamin diphosphate (R03270, EC 1.2.4.1). Catalysed by pyruvate dehydrogenase E1 component: aceE.
3) [Dihydrolipoyllysine-residue acetyltransferase] S-acetyldihydrolipoyllysine => Acetyl-CoA + Enzyme N6-(dihydrolipoyl)lysine. Acetyl-CoA + Enzyme N6-(dihydrolipoyl)lysine <=> CoA + [Dihydrolipoyllysine-residue acetyltransferase] S-acetyldihydrolipoyllysine (R02569, EC 2.3.1.12). Catalysed by pyruvate dehydrogenase E2 component (dihydrolipoyllysine-residue acetyltransferase): aceF (PEC302110_33220).
* Alternative to steps 1-3: Pyruvate => Acetyl-CoA. Pyruvate + CoA + NAD+ <=> Acetyl-CoA + CO2 + NADH + H+ (R00209, EC 1.2.1.104). Catalysed by pyruvate dehydrogenase E1 component: aceE; dihydrolipoyl dehydrogenase: lpdA (PEC302110_33210); pyruvate dehydrogenase E2 component (dihydrolipoyllysine-residue acetyltransferase): aceF. Alternatively: 2 Reduced ferredoxin + Acetyl-CoA + CO2 + 2 H+ <=> 2 Oxidized ferredoxin + Pyruvate + CoA (R01196, EC 1.2.7.1). Catalysed by pyruvate-ferredoxin/flavodoxin oxidoreductase: nifJ (PEC302110_07410). Alternatively: Pyruvate + CoA + Oxidized flavodoxin <=> Acetyl-CoA + CO2 + Reduced flavodoxin (R10866, EC 1.2.8.1). Catalysed by pyruvate-ferredoxin/flavodoxin oxidoreductase: nifJ.
4) Enzyme N6-(dihydrolipoyl)lysine <=> Enzyme N6-(lipoyl)lysine. Enzyme N6-(dihydrolipoyl)lysine + NAD+ <=> Enzyme N6-(lipoyl)lysine + NADH + H+ (R07618, EC 1.8.1.4). Catalysed by dihydrolipoyl dehydrogenase: lpdA.

Lipoic acid biosynthesis, plants and bacteria, octanoyl-ACP => dihydrolipoyl-E2/H (module M00881, complete in this genome)
1) Octanoyl-[acp] => [Lipoyl-carrier protein E2]-N6-octanoyl-L-lysine. Octanoyl-[acp] + Lipoyl-carrier protein E2 <=> [Lipoyl-carrier protein E2]-N6-octanoyl-L-lysine + Acyl-carrier protein (R12427, EC 2.3.1.181). Catalysed by lipoyl(octanoyl) transferase: lipB (PEC302110_11630).
2) [Lipoyl-carrier protein E2]-N6-octanoyl-L-lysine => Enzyme N6-(dihydrolipoyl)lysine. [Lipoyl-carrier protein E2]-N6-octanoyl-L-lysine + [Fe-S] cluster scaffold protein carrying a [4Fe-4S]2+ cluster + 2 S-Adenosyl-L-methionine + 2 Reduced [2Fe-2S] ferredoxin + 8 H+ <=> Enzyme N6-(dihydrolipoyl)lysine + [Fe-S] cluster scaffold protein + 2 Hydrogen sulfide + 4 Fe2+ + 2 L-Methionine + 2 5'-Deoxyadenosine + 2 Oxidized [2Fe-2S] ferredoxin (R12423, EC 2.8.1.8). Catalysed by lipoyl synthase: lipA (PEC302110_11620).
3) From the substrate of step 1: Octanoyl-[acp] => [Glycine cleavage system H]-N6-octanoyl-L-lysine. Octanoyl-[acp] + Glycine cleavage system H <=> [Glycine cleavage system H]-N6-octanoyl-L-lysine + Acyl-carrier protein (R12428, EC 2.3.1.181). Catalysed by lipoyl(octanoyl) transferase: lipB.
4) [Glycine cleavage system H]-N6-octanoyl-L-lysine => Dihydrolipoylprotein. [Glycine cleavage system H]-N6-octanoyl-L-lysine + [Fe-S] cluster scaffold protein carrying a [4Fe-4S]2+ cluster + 2 S-Adenosyl-L-methionine + 2 Reduced [2Fe-2S] ferredoxin + 8 H+ <=> Dihydrolipoylprotein + [Fe-S] cluster scaffold protein + 2 Hydrogen sulfide + 4 Fe2+ + 2 L-Methionine + 2 5'-Deoxyadenosine + 2 Oxidized [2Fe-2S] ferredoxin (R12424, EC 2.8.1.8). Catalysed by lipoyl synthase: lipA.

Glycine cleavage system (module M00621, complete in this genome)
1) Glycine + Lipoylprotein <=> [Protein]-S8-aminomethyldihydrolipoyllysine + CO2 (R03425, EC 1.4.4.2). Catalysed by glycine cleavage system P protein (glycine dehydrogenase): gcvP (PEC302110_06530).
2) [Protein]-S8-aminomethyldihydrolipoyllysine + Tetrahydrofolate <=> Dihydrolipoylprotein + 5,10-Methylenetetrahydrofolate + Ammonia (R04125, EC 2.1.2.10). Catalysed by glycine cleavage system T protein (aminomethyltransferase): gcvT (PEC302110_06510).
3) Dihydrolipoylprotein <=> Lipoylprotein. Dihydrolipoylprotein + NAD+ <=> Lipoylprotein + NADH + H+ (R03815, EC 1.8.1.4). Catalysed by dihydrolipoyl dehydrogenase: lpdA.
4) From the substrate of step 2: Glycine + Tetrahydrofolate => Ammonia + 5,10-Methylenetetrahydrofolate. Glycine + Tetrahydrofolate + NAD+ <=> 5,10-Methylenetetrahydrofolate + Ammonia + CO2 + NADH + H+ (R01221, EC 1.4.1.27). Catalysed by glycine cleavage system P protein (glycine dehydrogenase): gcvP; dihydrolipoyl dehydrogenase: lpdA; glycine cleavage system T protein (aminomethyltransferase): gcvT; glycine cleavage system H protein: gcvH (PEC302110_06520).

Further reactions
* 2-Oxoglutarate + Thiamin diphosphate => 3-Carboxy-1-hydroxypropyl-ThPP. 2-Oxoglutarate + Thiamin diphosphate <=> 3-Carboxy-1-hydroxypropyl-ThPP + CO2 (R00621, EC 1.2.4.2). Catalysed by 2-oxoglutarate dehydrogenase E1 component: sucA (PEC302110_12160).
* 3-Carboxy-1-hydroxypropyl-ThPP + Enzyme N6-(lipoyl)lysine <=> [Dihydrolipoyllysine-residue succinyltransferase] S-succinyldihydrolipoyllysine + Thiamin diphosphate (R03316, EC 1.2.4.2). Catalysed by 2-oxoglutarate dehydrogenase E1 component: sucA.
* [Dihydrolipoyllysine-residue succinyltransferase] S-glutaryldihydrolipoyllysine => Enzyme N6-(dihydrolipoyl)lysine + Glutaryl-CoA. Glutaryl-CoA + Enzyme N6-(dihydrolipoyl)lysine <=> CoA + [Dihydrolipoyllysine-residue succinyltransferase] S-glutaryldihydrolipoyllysine (R02571, EC 2.3.1.61). Catalysed by 2-oxoglutarate dehydrogenase E2 component (dihydrolipoamide succinyltransferase): odhB (PEC302110_12170).
* [Dihydrolipoyllysine-residue succinyltransferase] S-succinyldihydrolipoyllysine => Succinyl-CoA + Enzyme N6-(dihydrolipoyl)lysine. Succinyl-CoA + Enzyme N6-(dihydrolipoyl)lysine <=> CoA + [Dihydrolipoyllysine-residue succinyltransferase] S-succinyldihydrolipoyllysine (R02570, EC 2.3.1.61). Catalysed by 2-oxoglutarate dehydrogenase E2 component (dihydrolipoamide succinyltransferase): odhB.
* (R)-Lipoate => Lipoyl-AMP. ATP + (R)-Lipoate <=> Diphosphate + Lipoyl-AMP (R07770, EC 6.3.1.20). Catalysed by lipoate---protein ligase: lplA (PEC302110_23710).
* Octanoic acid => [Lipoyl-carrier protein E2]-N6-octanoyl-L-lysine. ATP + Octanoic acid + Lipoyl-carrier protein E2 <=> [Lipoyl-carrier protein E2]-N6-octanoyl-L-lysine + AMP + Diphosphate (R12429, EC 6.3.1.20). Catalysed by lipoate---protein ligase: lplA.
* (R)-Lipoate => Lipoylprotein. ATP + (R)-Lipoate + Glycine cleavage system H <=> Lipoylprotein + AMP + Diphosphate (R12433, EC 6.3.1.20). Catalysed by lipoate---protein ligase: lplA.
* Dihydrolipoate => Dihydrolipoyl-AMP. ATP + Dihydrolipoate <=> Dihydrolipoyl-AMP + Diphosphate (R12434). Catalysed by lipoate---protein ligase: lplA.
* (R)-Lipoate => Enzyme N6-(lipoyl)lysine. ATP + (R)-Lipoate + Lipoyl-carrier protein E2 <=> Enzyme N6-(lipoyl)lysine + AMP + Diphosphate (R12449, EC 6.3.1.20). Catalysed by lipoate---protein ligase: lplA.

Modules complete in this genome
* Glycine cleavage system (M00621)
* Pyruvate oxidation, pyruvate => acetyl-CoA (M00307)
* Lipoic acid biosynthesis, plants and bacteria, octanoyl-ACP => dihydrolipoyl-E2/H (M00881)
